Transport in Trichuris muris (part 2 of 2)
Subsystem of Trichuris-muris-Bay-2023-iTMU798 (StochasticBiology/MROs), a genome-scale metabolic model of Trichuris muris. It holds 285 reactions and 56 genes.
The model file names no subsystems; reactions are grouped by the subsystem or pathway that their identifiers have in BiGG, VMH, KEGG or MetaCyc, so a group may be only a fragment of its pathway.

- L-tyrosine [cytosol] <-> L-tyrosine [mitochondria]. WBPTMR0993, encoded by no_gene_association.
- O2 [cytosol] <-> O2 [mitochondria]. WBPTMR0994, encoded by no_gene_association.
- cytidine [extracellular Space] + H(+) [extracellular Space] <-> cytidine [cytosol] + H(+) [cytosol]. RHEA:29983, encoded by TMUE_2000008074 or TMUE_2000008075.
- cytidine [cytosol] <-> cytidine [mitochondria]. cytidine facilated transport in mitochondria, encoded by TMUE_2000008514 or TMUE_2000008514.
- H2O [cytosol] + ATP [cytosol] + Ca(2+) [cytosol] -> ADP [cytosol] + phosphate [cytosol] + H(+) [extracellular Space] + Ca(2+) [extracellular Space]. RHEA:18105 (EC 7.2.2.10), encoded by TMUE_3000013528 or TMUE_3000011507 or TMUE_2000007155 or TMUE_1000003768.
- H2O [extracellular Space] + glycerol [extracellular Space] <-> H2O [cytosol] + glycerol [cytosol]. WBPTMR1004, encoded by TMUE_3000012962.
- glycerol [cytosol] <-> glycerol [mitochondria]. glycerol transport, encoded by no_gene_association.
- hexadecanoate [extracellular Space] -> hexadecanoate [cytosol]. WBPTMR1005, encoded by TMUE_3000012962.
- inosine [extracellular Space] + H(+) [extracellular Space] <-> inosine [cytosol] + H(+) [cytosol]. RHEA:29963, encoded by TMUE_2000008074 or TMUE_2000008075.
- tetracosanoate [extracellular Space] -> tetracosanoate [cytosol]. RHEA:45260, encoded by TMUE_3000012962.
- tetracosanoate [extracellular Space] <-> tetracosanoate [cytosol]. tetracosanoate transport, encoded by no_gene_association.
- octadecanoate [extracellular Space] -> octadecanoate [cytosol]. RHEA:39807, encoded by TMUE_3000012962.
- ATP [cytosol] + H(+) [extracellular Space] + octadecanoate [extracellular Space] + CoA [cytosol] -> AMP [cytosol] + diphosphate [cytosol] + H(+) [cytosol] + octadecanoyl-CoA [cytosol]. RHEA:51720, encoded by TMUE_3000014348 or TMUE_2000010676 or TMUE_3000013218 or TMUE_2000010330.
- ATP [cytosol] + hexadecanoate [extracellular Space] + H(+) [extracellular Space] + CoA [cytosol] -> AMP [cytosol] + diphosphate [cytosol] + hexadecanoyl-CoA [cytosol] + H(+) [cytosol]. RHEA:51716, encoded by TMUE_3000014348 or TMUE_2000010676 or TMUE_3000013218 or TMUE_2000010330.
- H(+) [extracellular Space] + serotonin [extracellular Space] <-> H(+) [cytosol] + serotonin [cytosol]. WBPTMR1015, encoded by TMUE_2000007121.
- thymidine [extracellular Space] <-> thymidine [cytosol]. RHEA:29955, encoded by TMUE_2000008074 or TMUE_2000008075.
- beta-maltose [extracellular Space] <-> beta-maltose [cytosol]. maltose transport (uniport), encoded by TMUE_2000006172.
- D-galactose [extracellular Space] <-> D-galactose [cytosol]. galactose transport (uniport), encoded by TMUE_2000006172.
- D-glucose [extracellular Space] <-> D-glucose [cytosol]. glucose transport (uniport), encoded by TMUE_2000006172.
- D-mannose [extracellular Space] <-> D-mannose [cytosol]. mannose transport (uniport), encoded by TMUE_2000006172.
- 2 H(+) [extracellular Space] + L-cysteinylglycine [extracellular Space] -> 2 H(+) [cytosol] + L-cysteinylglycine [cytosol]. Cys-Gly transport in via proton symport, encoded by TMUE_2000009944.
- H2O [cytosol] + ATP [cytosol] + 5-hydroxy-L-tryptophan [cytosol] -> ADP [cytosol] + 5-hydroxy-L-tryptophan [extracellular Space] + phosphate [cytosol] + H(+) [cytosol]. WBPTMR1035, encoded by TMUE_2000008925.
- phosphate [cytosol] <-> phosphate [extracellular Space]. Phosphate transport, encoded by no_gene_association.
- H2O [cytosol] <-> H2O [extracellular Space]. Water transport, encoded by no_gene_association.
- H(+) [cytosol] <-> H(+) [extracellular Space]. Proton transport, encoded by no_gene_association.
- CO2 [cytosol] <-> CO2 [extracellular Space]. CO2 transport, encoded by no_gene_association.
- L-arginine [cytosol] <-> L-arginine [extracellular Space]. Arginine transport, encoded by no_gene_association.
- L-tryptophan [cytosol] <-> L-tryptophan [extracellular Space]. Tryptophan transport, encoded by no_gene_association.
- O2 [cytosol] <-> O2 [extracellular Space]. O2 transport, encoded by no_gene_association.
- L-lysine [cytosol] <-> L-lysine [extracellular Space]. Lysine transport, encoded by no_gene_association.
- L-phenylalanine [cytosol] <-> L-phenylalanine [extracellular Space]. Phenylalanine transport, encoded by no_gene_association.
- myo-inositol [cytosol] <-> myo-inositol [extracellular Space]. myoinositol transport, encoded by no_gene_association.
- uridine [cytosol] <-> uridine [extracellular Space]. Uridine transport, encoded by no_gene_association.
- dTTP [cytosol] <-> dTTP [extracellular Space]. Thymine transport, encoded by no_gene_association.
- dGTP [cytosol] <-> dGTP [extracellular Space]. Guanosine transport, encoded by no_gene_association.
- H2O [cytosol] + ATP [cytosol] + L-glutamate [extracellular Space] -> L-glutamate [cytosol] + ADP [cytosol] + phosphate [cytosol] + H(+) [cytosol]. RHEA:29035, encoded by TMUE_2000008273.
- dCTP [cytosol] <-> dCTP [extracellular Space]. cytidine transport, encoded by no_gene_association.
- dATP [cytosol] <-> dATP [extracellular Space]. Adenosine transport, encoded by no_gene_association.
- thiamine [cytosol] <-> thiamine [extracellular Space]. thiamin transport, encoded by no_gene_association.
- (R)-pantothenate [cytosol] <-> (R)-pantothenate [extracellular Space]. Pantothenate transport, encoded by no_gene_association.
- nicotinate [cytosol] <-> nicotinate [extracellular Space]. Niacin transport, encoded by no_gene_association.
- nicotinamide [cytosol] <-> nicotinamide [extracellular Space]. Niacinamide transport, encoded by no_gene_association.
- pyridoxamine [cytosol] <-> pyridoxamine [extracellular Space]. Pyridoxamine transport, encoded by no_gene_association.
- pyridoxine [cytosol] <-> pyridoxine [extracellular Space]. Pyridoxine transport, encoded by no_gene_association.
- pyridoxal [cytosol] <-> pyridoxal [extracellular Space]. Pyridoxal transport, encoded by no_gene_association.
- riboflavin [cytosol] <-> riboflavin [extracellular Space]. Riboflavin transport, encoded by no_gene_association.
- L-asparagine [extracellular Space] <-> L-asparagine [cytosol]. Asparagine transport, encoded by no_gene_association.
- L-asparagine [cytosol] <-> L-asparagine [mitochondria]. L-asparagine transport, encoded by no_gene_association.
- L-alanine [extracellular Space] -> L-alanine [cytosol]. Alanine transport, encoded by no_gene_association.
- L-glutamine [extracellular Space] -> L-glutamine [cytosol]. Glutamine transport, encoded by no_gene_association.
- L-glutamine [cytosol] <-> L-glutamine [mitochondria]. L-glutamine transport, encoded by no_gene_association.
- glycine [extracellular Space] -> glycine [cytosol]. Glycine transport, encoded by no_gene_association.
- L-serine [extracellular Space] -> L-serine [cytosol]. Serine transport, encoded by no_gene_association.
- L-serine [cytosol] -> L-serine [mitochondria]. WBPTMR0986, encoded by no_gene_association.
- L-tyrosine [cytosol] <-> L-tyrosine [extracellular Space]. Tyrosine transport, encoded by no_gene_association.
- a peptide [cytosol] <-> a peptide [extracellular Space]. Peptides transport, encoded by no_gene_association.
- L-tyrosyl-[glycogenin] [cytosol] <-> L-tyrosyl-[glycogenin] [extracellular Space]. Glycogenin transport, encoded by no_gene_association.
- S-adenosyl-L-methionine [extracellular Space] <-> S-adenosyl-L-methionine [cytosol]. amet transport, encoded by no_gene_association.
- S-adenosyl-L-methionine [cytosol] + S-adenosyl-L-homocysteine [mitochondria] <-> S-adenosyl-L-methionine [mitochondria] + S-adenosyl-L-homocysteine [cytosol]. S-Adenosyl-L-methionine reversible transport, mitochondrial, encoded by TMUE_2000006598.
- CoA [extracellular Space] <-> CoA [cytosol]. coa transport, encoded by no_gene_association.
- CTP [extracellular Space] <-> CTP [cytosol]. ctp transport, encoded by no_gene_association.
- FAD [extracellular Space] <-> FAD [cytosol]. fad transport, encoded by no_gene_association.
- GTP [extracellular Space] <-> GTP [cytosol]. gtp transport, encoded by no_gene_association.
- molybdate [extracellular Space] <-> molybdate [cytosol]. mobd transport, encoded by no_gene_association.
- UTP [extracellular Space] <-> UTP [cytosol]. utp transport, encoded by no_gene_association.
- malonyl-CoA [extracellular Space] <-> malonyl-CoA [cytosol]. malcoa transport, encoded by no_gene_association.
- putrescine [extracellular Space] <-> putrescine [cytosol]. ptrc transport, encoded by no_gene_association.
- spermidine [extracellular Space] <-> spermidine [cytosol]. spmd transport, encoded by no_gene_association.
- 4-fumarylacetoacetate [extracellular Space] <-> 4-fumarylacetoacetate [cytosol]. 4-fumarylacetoacetate transport, encoded by no_gene_association.
- 3-methyl-2-oxobutanoate [extracellular Space] <-> 3-methyl-2-oxobutanoate [cytosol]. 3-methyl-2-oxobutanoate transport, encoded by no_gene_association.
- 3-methyl-2-oxobutanoate [cytosol] <-> 3-methyl-2-oxobutanoate [mitochondria]. 3-methyl-2-oxobutanoate transport, encoded by no_gene_association.
- (S)-3-methyl-2-oxopentanoate [extracellular Space] <-> (S)-3-methyl-2-oxopentanoate [cytosol]. (S)-3-methyl-2-oxopentanoate transport, encoded by no_gene_association.
- (S)-3-methyl-2-oxopentanoate [cytosol] <-> (S)-3-methyl-2-oxopentanoate [mitochondria]. (S)-3-methyl-2-oxopentanoate transport, encoded by no_gene_association.
- molybdopterin [extracellular Space] <-> molybdopterin [cytosol]. molybdopterin transport, encoded by no_gene_association.
- sphing-4-enine 1-phosphate [extracellular Space] <-> sphing-4-enine 1-phosphate [cytosol]. sphing-4-enine 1-phosphate transport, encoded by no_gene_association.
- sphing-4-enine [extracellular Space] <-> sphing-4-enine [cytosol]. sphing-4-enine transport, encoded by no_gene_association.
- sphinganine 1-phosphate [extracellular Space] <-> sphinganine 1-phosphate [cytosol]. sphinganine 1-phosphate transport, encoded by no_gene_association.
- ethanol [extracellular Space] <-> ethanol [cytosol]. ethanol transport, encoded by no_gene_association.
- 2'-deoxyadenosine [extracellular Space] <-> 2'-deoxyadenosine [cytosol]. 2-deoxyadenosine transport, encoded by no_gene_association.
- 2'-deoxyguanosine [extracellular Space] <-> 2'-deoxyguanosine [cytosol]. 2-deoxyguanosine transport, encoded by no_gene_association.
- N2-acetyl-L-ornithine [extracellular Space] <-> N2-acetyl-L-ornithine [cytosol]. N2-acetyl-L-ornithine transport, encoded by no_gene_association.
- stachyose [extracellular Space] <-> stachyose [cytosol]. stachyose transport, encoded by no_gene_association.
- D-pantetheine 4'-phosphate [cytosol] <-> D-pantetheine 4'-phosphate [mitochondria]. D-pantetheine 4-phosphate transport, encoded by no_gene_association.
- 1D-myo-inositol 3-phosphate [extracellular Space] <-> 1D-myo-inositol 3-phosphate [cytosol]. 1D-myo-inositol 3-phosphate transport, encoded by no_gene_association.
- 2-oxobutanoate [cytosol] <-> 2-oxobutanoate [mitochondria]. 2-oxobutanoate transport, encoded by no_gene_association.
- L-threonyl-[protein] [extracellular Space] <-> L-threonyl-[protein] [cytosol]. L-threonyl-[protein] transport, encoded by no_gene_association.
- L-homoserine [extracellular Space] <-> L-homoserine [cytosol]. L-homoserine transport, encoded by no_gene_association.
- 2-oxoglutaramate [extracellular Space] <-> 2-oxoglutaramate [cytosol]. 2-oxoglutaramate transport, encoded by no_gene_association.
- 1D-myo-inositol 6-phosphate [extracellular Space] <-> 1D-myo-inositol 6-phosphate [cytosol]. 1D-myo-inositol 6-phosphate transport, encoded by no_gene_association.
- 1D-myo-inositol 5-phosphate [extracellular Space] <-> 1D-myo-inositol 5-phosphate [cytosol]. 1D-myo-inositol 5-phosphate transport, encoded by no_gene_association.
- sn-glycero-3-phospho-1D-myo-inositol [extracellular Space] <-> sn-glycero-3-phospho-1D-myo-inositol [cytosol]. RHEA:16501 (EC 3.1.4.44), encoded by no_gene_association.
- 4-hydroxybenzoate [extracellular Space] <-> 4-hydroxybenzoate [cytosol]. 4-hydroxybenzoate transport, encoded by no_gene_association.
- 4-hydroxybenzoate [cytosol] <-> 4-hydroxybenzoate [mitochondria]. 4-hydroxybenzoate transport, encoded by no_gene_association.
- 4-methyl-2-oxopentanoate [extracellular Space] <-> 4-methyl-2-oxopentanoate [cytosol]. 4-methyl-2-oxopentanoate transport, encoded by no_gene_association.
- 4-methyl-2-oxopentanoate [cytosol] + H(+) [cytosol] -> 4-methyl-2-oxopentanoate [mitochondria] + H(+) [mitochondria]. 4-methyl-2-oxopentanoate mitochondrial transport  via proton symport, encoded by no_gene_association.
- adenosine 3,5-bisphosphate [extracellular Space] <-> adenosine 3',5'-bisphosphate [cytosol]. adenosine 3,5-bisphosphate transport, encoded by no_gene_association.
- D-glucarate [extracellular Space] <-> D-glucarate [cytosol]. D-glucarate transport, encoded by no_gene_association.
- a ubiquinone [extracellular Space] <-> a ubiquinone [cytosol]. a ubiquinone transport, encoded by no_gene_association.
- a ubiquinone [cytosol] <-> a ubiquinone [mitochondria]. a ubiquinone transport, encoded by no_gene_association.
- sn-glycerol 3-phosphate [cytosol] + a ubiquinone [mitochondria] -> dihydroxyacetone phosphate [cytosol] + a ubiquinol [mitochondria]. RHEA:28755 (EC 1.1.5.3), encoded by TMUE_1000003635.
- dihydroxyacetone phosphate [cytosol] <-> dihydroxyacetone phosphate [mitochondria]. dihydroxyacetone phosphate transport, encoded by no_gene_association.
- (S)-dihydroorotate [cytosol] + a ubiquinone [mitochondria] <-> orotate [cytosol] + a ubiquinol [mitochondria]. RHEA:28691 (EC 1.3.5.2), encoded by TMUE_1000004648.
- hydrogen sulfide [cytosol] + glutathione [cytosol] + H(+) [cytosol] + a ubiquinone [mitochondria] <-> a ubiquinol [mitochondria] + S-sulfanylglutathione [cytosol]. RHEA:55156 (EC 1.8.5.8), encoded by TMUE_1000003800.
- L-histidyl-[translation elongation factor 2] [extracellular Space] <-> L-histidyl-[translation elongation factor 2] [cytosol]. L-histidyl-[translation elongation factor 2] transport, encoded by no_gene_association.
- superoxide [extracellular Space] <-> superoxide [cytosol]. superoxide transport, encoded by no_gene_association.
- superoxide [cytosol] <-> superoxide [mitochondria]. superoxide anion transport via diffusion (mitochondria), encoded by no_gene_association.
- acetoacetate [cytosol] <-> acetoacetate [mitochondria]. acetoacetate transport, encoded by no_gene_association.
- ethanolamine [extracellular Space] <-> ethanolamine [cytosol]. ethanolamine transport, encoded by no_gene_association.
- 1-O-alkyl-sn-glycero-3-phosphoethanolamine [extracellular Space] <-> 1-O-alkyl-sn-glycero-3-phosphoethanolamine [cytosol]. 1-O-alkyl-sn-glycero-3-phosphoethanolamine transport, encoded by no_gene_association.
- trans-4-hydroxy-L-proline [cytosol] <-> trans-4-hydroxy-L-proline [mitochondria]. trans-4-hydroxy-L-proline transport, encoded by no_gene_association.
- (4S)-4-hydroxy-L-glutamate [cytosol] <-> (4S)-4-hydroxy-L-glutamate [mitochondria]. (4S)-4-hydroxy-L-glutamate transport, encoded by no_gene_association.
- 2-deoxy-D-ribose [extracellular Space] <-> 2-deoxy-D-ribose [cytosol]. 2-deoxy-D-ribose transport, encoded by no_gene_association.
- selenite [extracellular Space] <-> selenite [cytosol]. selenite transport, encoded by no_gene_association.
- folate [extracellular Space] <-> folate [cytosol]. folate transport, encoded by TMUE_3000012871.
- L-lysyl-[protein] [extracellular Space] <-> L-lysyl-[protein] [cytosol]. L-lysyl-[protein] transport, encoded by no_gene_association.
- (S)-3-amino-2-methylpropanoate [extracellular Space] <-> (S)-3-amino-2-methylpropanoate [cytosol]. (S)-3-amino-2-methylpropanoate transport, encoded by no_gene_association.
- (S)-3-amino-2-methylpropanoate [cytosol] <-> (S)-3-amino-2-methylpropanoate [mitochondria]. (S)-3-amino-2-methylpropanoate transport, encoded by no_gene_association.
- L-threonine [mitochondria] <-> L-threonine [cytosol]. L-threonine transport, encoded by no_gene_association.
- L-threonine [cytosol] <-> L-threonine [extracellular Space]. Threonine transport, encoded by no_gene_association.
- (5R)-5-O-(beta-D-galactosyl)-5-hydroxy-L-lysyl-[procollagen] [cytosol] <-> (5R)-5-O-(beta-D-galactosyl)-5-hydroxy-L-lysyl-[procollagen] [extracellular Space]. (5R)-5-O-(beta-D-galactosyl)-5-hydroxy-L-lysyl-[procollagen] transport, encoded by no_gene_association.
- D-xylulose [cytosol] <-> D-xylulose [extracellular Space]. D-xylulose transport, encoded by no_gene_association.
- D-ribose [cytosol] <-> D-ribose [extracellular Space]. D-ribose transport, encoded by no_gene_association.
- (S)-lactate [extracellular Space] <-> (S)-lactate [cytosol]. (S)-lactate transport, encoded by no_gene_association.
- 3-Mercaptolactate [cytosol] -> 3-Mercaptolactate [extracellular Space]. 3-Mercaptolactate transport, encoded by no_gene_association.
- lactose [extracellular Space] <-> lactose [cytosol]. lactose transport, encoded by no_gene_association.
- 1-methylnicotinamide [cytosol] -> 1-methylnicotinamide [extracellular Space]. 1-methylnicotinamide transport, encoded by no_gene_association.
- acetaldehyde [mitochondria] <-> acetaldehyde [cytosol]. acetaldehyde transport, encoded by no_gene_association.
- acetate [mitochondria] <-> acetate [cytosol]. acetate transport, encoded by no_gene_association.
- 5-oxo-L-proline [extracellular Space] <-> 5-oxo-L-proline [cytosol]. 5-oxo-L-proline transport, encoded by no_gene_association.
- a 1,2-diacyl-sn-glycero-3-phosphoethanolamine [cytosol] <-> a 1,2-diacyl-sn-glycero-3-phosphoethanolamine [mitochondria]. a 1,2-diacyl-sn-glycero-3-phosphoethanolamine transport, encoded by no_gene_association.
- 1-O-(1Z-alkenyl)-2-acyl-sn-glycero-3-phosphate [extracellular Space] <-> 1-O-(1Z-alkenyl)-2-acyl-sn-glycero-3-phosphate [cytosol]. 1-O-(1Z-alkenyl)-2-acyl-sn-glycero-3-phosphate transport, encoded by no_gene_association.
- 1-O-alkyl-sn-glycero-3-phosphocholine [extracellular Space] <-> 1-O-alkyl-sn-glycero-3-phosphocholine [cytosol]. 1-O-alkyl-sn-glycero-3-phosphocholine transport, encoded by no_gene_association.
- D-glucosamine [extracellular Space] <-> D-glucosamine [cytosol]. D-glucosamine transport, encoded by no_gene_association.
- D-gluconate [extracellular Space] <-> D-gluconate [cytosol]. D-gluconate transport, encoded by no_gene_association.
- (4R)-4-hydroxy-2-oxoglutarate [cytosol] <-> (4R)-4-hydroxy-2-oxoglutarate [mitochondria]. (4R)-4-hydroxy-2-oxoglutarate transport, encoded by no_gene_association.
- 2-hydroxyglutarate [extracellular Space] <-> 2-hydroxyglutarate [cytosol]. 2-hydroxyglutarate transport, encoded by no_gene_association.
- 2-hydroxyglutarate [mitochondria] <-> 2-hydroxyglutarate [cytosol]. 2-hydroxyglutarate transport, encoded by no_gene_association.
- a 1-acyl-sn-glycero-3-phospho-L-serine [extracellular Space] <-> a 1-acyl-sn-glycero-3-phospho-L-serine [cytosol]. a 1-acyl-sn-glycero-3-phospho-L-serine transport, encoded by no_gene_association.
- (2S)-hydroxybutanoate [extracellular Space] <-> (2S)-hydroxybutanoate [cytosol]. (2S)-hydroxybutanoate transport, encoded by no_gene_association.
- propanoate [extracellular Space] <-> propanoate [cytosol]. propanoate transport, encoded by no_gene_association.
- L-cysteate [extracellular Space] <-> L-cysteate [cytosol]. L-cysteate transport, encoded by no_gene_association.
- eicosanoate [extracellular Space] <-> eicosanoate [cytosol]. eicosanoate transport, encoded by no_gene_association.
- (3S)-hydroxybutanoyl-CoA [extracellular Space] <-> (3S)-hydroxybutanoyl-CoA [cytosol]. (3S)-hydroxybutanoyl-CoA transport, encoded by no_gene_association.
- a long-chain fatty acid [extracellular Space] <-> a long-chain fatty acid [cytosol]. a long-chain fatty acid transport, encoded by no_gene_association.
- a triacyl-sn-glycerol [extracellular Space] <-> a triacyl-sn-glycerol [cytosol]. a triacyl-sn-glycerol transport, encoded by no_gene_association.
- a monoacylglycerol [extracellular Space] <-> a monoacylglycerol [cytosol]. a monoacylglycerol transport, encoded by no_gene_association.
- hexacosanoate [extracellular Space] <-> hexacosanoate [cytosol]. hexacosanoate transport, encoded by no_gene_association.
- docosanoyl-CoA [cytosol] <-> docosanoyl-CoA [mitochondria]. docosanoyl-CoA transport, encoded by no_gene_association.
- a triacylglycerol [extracellular Space] <-> a triacylglycerol [cytosol]. a triacylglycerol transport, encoded by no_gene_association.
- 1,2-diacyl-sn-glycero-3-phospho-(1'-sn-glycerol) [extracellular Space] <-> 1,2-diacyl-sn-glycero-3-phospho-(1'-sn-glycerol) [cytosol]. 1,2-diacyl-sn-glycero-3-phospho-(1-sn-glycerol)_c transport, encoded by no_gene_association.
- L-phenylalanine [cytosol] <-> L-phenylalanine [mitochondria]. L-phenylalanine transport, encoded by no_gene_association.